Thyroid hormone biosynthesis in Charadrius vociferus

Class: Hormone biosynthesis. Proteins placed by automatic annotation (unreviewed entries).

Member: NAD(P)H oxidase (H2O2-forming) (EC 1.6.3.1). Genes: N301_09873 (A0A0A0B0P0)
  NADH + O2 + H(+) = H2O2 + NAD(+) [RHEA:11264]
  NADPH + O2 + H(+) = H2O2 + NADP(+) [RHEA:11260]
Member: iodide peroxidase (EC 1.11.1.8). Genes: N301_02872 (A0A0A0AP43)
  2 [thyroglobulin]-3,5-diiodo-L-tyrosine + H2O2 = [thyroglobulin]-L-thyroxine + [thyroglobulin]-dehydroalanine + 2 H2O [RHEA:48964]
  [thyroglobulin]-3-iodo-L-tyrosine + iodide + H2O2 + H(+) = [thyroglobulin]-3,5-diiodo-L-tyrosine + 2 H2O [RHEA:48960]
  [thyroglobulin]-3-iodo-L-tyrosine + [thyroglobulin]-3,5-diiodo-L-tyrosine + H2O2 = [thyroglobulin]-3,3',5-triiodo-L-thyronine + [thyroglobulin]-dehydroalanine + 2 H2O [RHEA:48968]
  2 iodide + H2O2 + 2 H(+) = diiodine + 2 H2O [RHEA:23336]
  [thyroglobulin]-L-tyrosine + iodide + H2O2 + H(+) = [thyroglobulin]-3-iodo-L-tyrosine + 2 H2O [RHEA:48956]
